Proline degradation in Alteromonas macleodii ATCC 27126

Genome GCF_000172635.2 (Gammaproteobacteria); 2 of 2 orthologous groups present.

- AdhE, Succinate-semialdehyde dehydrogenase (COG1012; EC 1.2.1.16): MASE_RS01640 (WP_014948019.1, 489 aa), MASE_RS02125 (WP_014948110.1, 468 aa), MASE_RS13390 (WP_014950281.1, 488 aa), MASE_RS15505 (WP_014950684.1, 505 aa), MASE_RS15530 (WP_014950689.1, 499 aa), MASE_RS16075 (WP_014950774.1, 496 aa), MASE_RS17755 (WP_014951083.1, 476 aa), MASE_RS18975 (WP_014951319.1, 462 aa)
  (1) succinate semialdehyde + NADP(+) + H2O = succinate + NADPH + 2 H(+). (2) succinate semialdehyde + NAD(+) + H2O = succinate + NADH + 2 H(+)
- PutA, Proline dehydrogenase (COG0506; EC 1.5.5.2): MASE_RS02440 (WP_014948170.1, 1265 aa)
  L-proline + a quinone = (S)-1-pyrroline-5-carboxylate + a quinol + H(+)
